Transport, Inner Membrane in Ensifer sojae CCBAU 05684
Subsystem of EMBL GEMs Ensifer sojae CCBAU 05684, a genome-scale metabolic model of Ensifer sojae CCBAU 05684. It holds 142 reactions and 117 genes.
The model file names no subsystems; reactions are grouped by the subsystem or pathway that their identifiers have in BiGG, VMH, KEGG or MetaCyc, so a group may be only a fragment of its pathway.

1. 1,2 diacylglycerol transport via flipping (periplasm to cytoplasm, n-C14:0)
   1,2-Diacyl-sn-glycerol (ditetradecanoyl, n-C14:0) [periplasm] → 1,2-Diacyl-sn-glycerol (ditetradecanoyl, n-C14:0) [cytosol]

2. 1,2 diacylglycerol transport via flipping (periplasm to cytoplasm, n-C16:0)
   1,2-Diacyl-sn-glycerol (dihexadecanoyl, n-C16:0) [periplasm] → 1,2-Diacyl-sn-glycerol (dihexadecanoyl, n-C16:0) [cytosol]

3. 1,2 diacylglycerol transport via flipping (periplasm to cytoplasm, n-C16:1)
   1,2-Diacyl-sn-glycerol (dihexadec-9-enoyl, n-C16:1) [periplasm] → 1,2-Diacyl-sn-glycerol (dihexadec-9-enoyl, n-C16:1) [cytosol]

4. 1,2 diacylglycerol transport via flipping (periplasm to cytoplasm, n-C18:1)
   1,2-Diacyl-sn-glycerol (dioctadec-11-enoyl, n-C18:1) [periplasm] → 1,2-Diacyl-sn-glycerol (dioctadec-11-enoyl, n-C18:1) [cytosol]

5. 2-Acyl-sn-glycero-3-phosphoethanolamine (n-C14:0) transporter via facilitated diffusion (periplasm)
   2-Acyl-sn-glycero-3-phosphoethanolamine (n-C14:0) [periplasm] → 2-Acyl-sn-glycero-3-phosphoethanolamine (n-C14:0) [cytosol]

6. 2-Acyl-sn-glycero-3-phosphoethanolamine (n-C14:1) transporter via facilitated diffusion (periplasm)
   2-Acyl-sn-glycero-3-phosphoethanolamine (n-C14:1) [periplasm] → 2-Acyl-sn-glycero-3-phosphoethanolamine (n-C14:1) [cytosol]

7. 2-Acyl-sn-glycero-3-phosphoethanolamine (n-C16:0) transporter via facilitated diffusion (periplasm)
   2-Acyl-sn-glycero-3-phosphoethanolamine (n-C16:0) [periplasm] → 2-Acyl-sn-glycero-3-phosphoethanolamine (n-C16:0) [cytosol]

8. 2-Acyl-sn-glycero-3-phosphoethanolamine (n-C18:0) transporter via facilitated diffusion (periplasm)
   2-Acyl-sn-glycero-3-phosphoethanolamine (n-C18:0) [periplasm] → 2-Acyl-sn-glycero-3-phosphoethanolamine (n-C18:0) [cytosol]

9. 2DHGLCNkt tpp
   H+ [periplasm] + 2-Dehydro-D-gluconate [periplasm] → H+ [cytosol] + 2-Dehydro-D-gluconate [cytosol]

10. D Glycerate 2 phosphate phosphate antiporter periplasm
   Phosphate [cytosol] + D-Glycerate 2-phosphate [periplasm] → D-Glycerate 2-phosphate [cytosol] + Phosphate [periplasm]

11. H+/Isovalerate symport (periplasm)
   H+ [periplasm] + 3-Methylbutanoic acid [periplasm] → H+ [cytosol] + 3-Methylbutanoic acid [cytosol]
   Genes: WP_034853296.1

12. Na+/Isovalerate symport (periplasm)
   Sodium [periplasm] + 3-Methylbutanoic acid [periplasm] → Sodium [cytosol] + 3-Methylbutanoic acid [cytosol]
   Genes: WP_034853296.1

13. 3 Phospho D glycerate phosphate antiporter periplasm
   Phosphate [cytosol] + 3-Phospho-D-glycerate [periplasm] → 3-Phospho-D-glycerate [cytosol] + Phosphate [periplasm]

14. 4-hydroxybenzoaldehyde transport in via proton symport  (periplasm)
   H+ [periplasm] + 4-Hydroxybenzaldehyde [periplasm] → H+ [cytosol] + 4-Hydroxybenzaldehyde [cytosol]

15. 4 hydroxyphenylacetate transport in via proton symport periplasm
   H+ [periplasm] + 4-Hydroxyphenylacetate [periplasm] → H+ [cytosol] + 4-Hydroxyphenylacetate [cytosol]
   Genes: WP_034853369.1

16. 4-hydroxy-L-threonine transport
   H+ [periplasm] + 4-Hydroxy-L-threonine [periplasm] ⇌ 4-Hydroxy-L-threonine [cytosol] + H+ [cytosol]

17. Cisaconitate transport periplasm
   Cis-Aconitate [periplasm] → Cis-Aconitate [cytosol]

18. Acetate reversible transport via proton symport (periplasm)
   Acetate [periplasm] + H+ [periplasm] ⇌ Acetate [cytosol] + H+ [cytosol]
   Genes: WP_034853296.1 or WP_034855982.1

19. Na+/Acetate symport (periplasm)
   Acetate [periplasm] + Sodium [periplasm] ⇌ Acetate [cytosol] + Sodium [cytosol]
   Genes: WP_034853296.1

20. Adenine transport via proton symport (reversible) (periplasm)
   Adenine [periplasm] + H+ [periplasm] ⇌ Adenine [cytosol] + H+ [cytosol]
   Genes: WP_034855521.1

21. D-alanyl-D-alanine (DalaDala) transport via ABC system (periplasm)
   ATP [cytosol] + H2O [cytosol] + D-Alanyl-D-alanine [periplasm] → ADP [cytosol] + D-Alanyl-D-alanine [cytosol] + H+ [cytosol] + Phosphate [cytosol]
   Genes: WP_034851936.1 and WP_034851937.1 and WP_034851938.1 and WP_034852010.1 and WP_083846067.1

22. L-arabinose transport via proton antiport (periplasm)
   L-Arabinose [cytosol] + H+ [periplasm] → H+ [cytosol] + L-Arabinose [periplasm]
   Genes: WP_034857963.1

23. L-aspartate transport via ABC system (periplasm), EC 3.6.3.21
   ATP [cytosol] + H2O [cytosol] + L-Aspartate [periplasm] → ADP [cytosol] + L-Aspartate [cytosol] + H+ [cytosol] + Phosphate [cytosol]
   Genes: WP_034854677.1 and WP_034854678.1 and WP_034854679.1 and WP_034854680.1

24. Aspartate transport via proton symport (2 H) (periplasm)
   L-Aspartate [periplasm] + 2 H+ [periplasm] → L-Aspartate [cytosol] + 2 H+ [cytosol]
   Genes: WP_034855982.1

25. Butyrate transport via proton symport, reversible (periplasm)
   Butyrate (n-C4:0) [periplasm] + H+ [periplasm] ⇌ Butyrate (n-C4:0) [cytosol] + H+ [cytosol]
   Genes: WP_034853296.1

26. Butyrate transport via sodium symport (periplasm)
   Butyrate (n-C4:0) [periplasm] + Sodium [periplasm] → Butyrate (n-C4:0) [cytosol] + Sodium [cytosol]
   Genes: WP_034853296.1

27. Benzaldehyde transport in via proton symport (periplasm)
   H+ [periplasm] + Benzaldehyde [periplasm] → H+ [cytosol] + Benzaldehyde [cytosol]

28. Benzoate transport in via proton symport (periplasm)
   H+ [periplasm] + Benzoate [periplasm] → H+ [cytosol] + Benzoate [cytosol]
   Genes: WP_034855982.1 or WP_083846189.1

29. Calcium transport via ABC system (periplasm), EC 3.6.3.8
   ATP [cytosol] + H2O [cytosol] + Calcium [periplasm] → ADP [cytosol] + Calcium [cytosol] + H+ [cytosol] + Phosphate [cytosol]
   Genes: WP_083846118.1

30. L-Cysteinylglycine (Cys-Gly) transport via ABC system (periplasm)
   ATP [cytosol] + H2O [cytosol] + Cys-Gly [periplasm] → ADP [cytosol] + Cys-Gly [cytosol] + H+ [cytosol] + Phosphate [cytosol]
   Genes: WP_034851936.1 and WP_034851937.1 and WP_034851938.1 and WP_034852010.1 and WP_083846067.1

31. Choline transport via ABC system (periplasm)
   ATP [cytosol] + H2O [cytosol] + Choline [periplasm] → ADP [cytosol] + Choline [cytosol] + H+ [cytosol] + Phosphate [cytosol]
   Genes: WP_034855592.1 and WP_034855594.1 and WP_034855596.1 and WP_050980048.1

32. Choline transport via proton symport (periplasm)
   Choline [periplasm] + H+ [periplasm] → Choline [cytosol] + H+ [cytosol]
   Genes: WP_034854949.1

33. CO2 transporter via diffusion (periplasm)
   CO2 [periplasm] ⇌ CO2 [cytosol]
   Genes: none (spontaneous)

34. Chromate transport via ABC system (periplasm)
   ATP [cytosol] + H2O [cytosol] + Chromate [periplasm] → ADP [cytosol] + H+ [cytosol] + Phosphate [cytosol] + Chromate [cytosol]
   Genes: WP_034851384.1 and WP_034855452.1 and WP_034855454.1 and WP_034855457.1

35. Cytidine transport in via proton symport (periplasm)
   Cytidine [periplasm] + H+ [periplasm] ⇌ Cytidine [cytosol] + H+ [cytosol]

36. D-alanine transport in via proton symport (periplasm)
   D-Alanine [periplasm] + H+ [periplasm] → D-Alanine [cytosol] + H+ [cytosol]

37. D-arabinose transport via proton antiport (periplasm)
   H+ [periplasm] + D Arabinose [cytosol] → H+ [cytosol] + D Arabinose [periplasm]
   Genes: WP_034854289.1 or WP_034857963.1

38. Deoxy D ribose transport via proton symport periplasm
   H+ [periplasm] + Deoxyribose [periplasm] ⇌ H+ [cytosol] + Deoxyribose [cytosol]

39. 1-deoxy-d-xyluose transport
   H+ [periplasm] + 1-deoxy-D-xylulose [periplasm] → 1-deoxy-D-xylulose [cytosol] + H+ [cytosol]

40. Ethanol reversible transport via diffusion (periplasm)
   Ethanol [periplasm] ⇌ Ethanol [cytosol]
   Genes: none (spontaneous)

41. Fatty-acid--CoA ligase (isobutanoate transport via vectoral Co-A coupling)
   ATP [cytosol] + CoA [cytosol] + H+ [periplasm] + Isobutyrate [periplasm] → AMP [cytosol] + H+ [cytosol] + Diphosphate [cytosol] + Isobutyryl-CoA [cytosol]
   Genes: WP_034854498.1

42. Fatty-acid--CoA ligase (butanoate transport via vectoral Co-A coupling)
   ATP [cytosol] + CoA [cytosol] + Butyrate (n-C4:0) [periplasm] + H+ [periplasm] → AMP [cytosol] + Butanoyl-CoA [cytosol] + H+ [cytosol] + Diphosphate [cytosol]
   Genes: WP_034854498.1

43. Fatty-acid--CoA ligase (isovalerate transport via vectoral Co-A coupling)
   ATP [cytosol] + CoA [cytosol] + H+ [periplasm] + 3-Methylbutanoic acid [periplasm] → AMP [cytosol] + H+ [cytosol] + Diphosphate [cytosol] + Isovaleryl-CoA [cytosol]
   Genes: WP_034854498.1

44. Formamide transport
   Formamide [cytosol] ⇌ Formamide [periplasm]

45. Fructoselysine transport via proton symport (periplasm)
   Fructoselysine [periplasm] + H+ [periplasm] → Fructoselysine [cytosol] + H+ [cytosol]

46. Fumarate transport via proton symport (2 H) (periplasm)
   Fumarate [periplasm] + 2 H+ [periplasm] → Fumarate [cytosol] + 2 H+ [cytosol]
   Genes: WP_034855982.1

47. Sn-glycerol-3-phosphoglycerol transport via ABC system (periplasm)
   ATP [cytosol] + H2O [cytosol] + Glycerophosphoglycerol [periplasm] → ADP [cytosol] + Glycerophosphoglycerol [cytosol] + H+ [cytosol] + Phosphate [cytosol]

48. D-galactose transport via ABC system (periplasm), EC 3.6.3.17
   ATP [cytosol] + H2O [cytosol] + D-Galactose [periplasm] → ADP [cytosol] + D-Galactose [cytosol] + H+ [cytosol] + Phosphate [cytosol]
   Genes: (WP_034851741.1 and WP_034854537.1 and WP_034854586.1) or (WP_034855547.1 and WP_034857660.1 and WP_034857663.1 and WP_034857665.1) or (WP_034857660.1 and WP_034857661.1 and WP_034857663.1 and WP_034857665.1)

49. D-galacturonate transport via proton symport, reversible (periplasm)
   D-Galacturonate [periplasm] + H+ [periplasm] ⇌ D-Galacturonate [cytosol] + H+ [cytosol]

50. D-glucose transport via ABC system (periplasm), EC 3.6.3.17
   ATP [cytosol] + H2O [cytosol] + D-Glucose [periplasm] → ADP [cytosol] + D-Glucose [cytosol] + H+ [cytosol] + Phosphate [cytosol]
   Genes: (WP_034851741.1 and WP_034854537.1 and WP_034854586.1) or (WP_034852715.1 and WP_034852716.1 and WP_034852717.1 and WP_034852720.1)

51. L-glutamine transport via ABC system (periplasm), EC 3.6.3.21
   ATP [cytosol] + H2O [cytosol] + L-Glutamine [periplasm] → ADP [cytosol] + L-Glutamine [cytosol] + H+ [cytosol] + Phosphate [cytosol]
   Genes: (WP_034852780.1 and WP_034857246.1) or (WP_014857732.1 and WP_034852782.1 and WP_034855462.1)

52. L-glutamate transport via ABC system (periplasm), EC 3.6.3.21
   ATP [cytosol] + H2O [cytosol] + L-Glutamate [periplasm] → ADP [cytosol] + L-Glutamate [cytosol] + H+ [cytosol] + Phosphate [cytosol]
   Genes: WP_034854677.1 and WP_034854678.1 and WP_034854679.1 and WP_034854680.1

53. Glycine betaine transport via ABC system (periplasm)
   ATP [cytosol] + H2O [cytosol] + Glycine betaine [periplasm] → ADP [cytosol] + Glycine betaine [cytosol] + H+ [cytosol] + Phosphate [cytosol]
   Genes: (WP_034855594.1 and WP_034855596.1) or (WP_034851568.1 and WP_034851569.1 and WP_034851572.1) or (WP_034855592.1 and WP_034855594.1 and WP_034855596.1 and WP_050980048.1)

54. Glycerol-3-phosphate : phosphate antiporter (periplasm)
   Phosphate [cytosol] + Glycerol 3-phosphate [periplasm] → Glycerol 3-phosphate [cytosol] + Phosphate [periplasm]

55. Glycerol transport via channel (periplasm)
   Glycerol [cytosol] ⇌ Glycerol [periplasm]
   Genes: none (spontaneous)

56. Guanosine transport in via proton symport (periplasm)
   Guanosine [periplasm] + H+ [periplasm] → Guanosine [cytosol] + H+ [cytosol]

57. H2O transport via diffusion (periplasm)
   H2O [periplasm] ⇌ H2O [cytosol]
   Genes: WP_034856368.1 (can also be spontaneous)

58. Hexanoate transport via proton symport, reversible (periplasm)
   H+ [periplasm] + Hexanoate (n-C6:0) [periplasm] ⇌ H+ [cytosol] + Hexanoate (n-C6:0) [cytosol]

59. L-histidine transport via ABC system (periplasm), EC 3.6.3.21
   ATP [cytosol] + H2O [cytosol] + L-Histidine [periplasm] → ADP [cytosol] + H+ [cytosol] + L-Histidine [cytosol] + Phosphate [cytosol]
   Genes: (WP_034852780.1 and WP_034857246.1) or (WP_034854677.1 and WP_034854678.1 and WP_034854679.1 and WP_034854680.1)

60. ICITt kt
   H+ [periplasm] + Isocitrate [periplasm] ⇌ H+ [cytosol] + Isocitrate [cytosol]

61. L-isoleucine transport via ABC system (periplasm)
   ATP [cytosol] + H2O [cytosol] + L-Isoleucine [periplasm] → ADP [cytosol] + H+ [cytosol] + L-Isoleucine [cytosol] + Phosphate [cytosol]
   Genes: (WP_034854677.1 and WP_034854678.1 and WP_034854679.1 and WP_034854680.1) or (WP_034852262.1 and WP_034856479.1 and WP_034856480.1 and WP_034856481.1 and WP_034856482.1) or (WP_034852262.1 and WP_034856479.1 and WP_034856481.1 and WP_034856482.1 and WP_034859006.1) or (WP_034856342.1 and WP_034856347.1 and WP_034859004.1 and WP_034859006.1 and WP_050980204.1)

62. KDO(2)-lipid IV A transport via ABC system (periplasm)
   ATP [cytosol] + H2O [cytosol] + KDO(2)-lipid IV(A) [cytosol] → ADP [cytosol] + H+ [cytosol] + Phosphate [cytosol] + KDO(2)-lipid IV(A) [periplasm]
   Genes: WP_034853427.1 or WP_034855058.1

63. Lactose transport via proton aniport (periplasm)
   Lactose [cytosol] + H+ [periplasm] → H+ [cytosol] + Lactose [periplasm]
   Genes: WP_034857963.1

64. L-leucine transport via ABC system (periplasm)
   ATP [cytosol] + H2O [cytosol] + L-Leucine [periplasm] → ADP [cytosol] + H+ [cytosol] + L-Leucine [cytosol] + Phosphate [cytosol]
   Genes: (WP_034854677.1 and WP_034854678.1 and WP_034854679.1 and WP_034854680.1) or (WP_034856479.1 and WP_034856480.1 and WP_034856481.1 and WP_034856482.1) or (WP_034852262.1 and WP_034856479.1 and WP_034856480.1 and WP_034856481.1 and WP_034856482.1) or (WP_034852262.1 and WP_034856479.1 and WP_034856481.1 and WP_034856482.1 and WP_034859006.1) or (WP_034856342.1 and WP_034856347.1 and WP_034859004.1 and WP_034859006.1 and WP_050980204.1)

65. D-Malate transport via proton symport (2 H) (periplasm)
   2 H+ [periplasm] + D-Malate [periplasm] → 2 H+ [cytosol] + D-Malate [cytosol]
   Genes: WP_034855982.1

66. Malate transport via proton symport (2 H) (periplasm)
   2 H+ [periplasm] + L-Malate [periplasm] → 2 H+ [cytosol] + L-Malate [cytosol]
   Genes: WP_034855982.1

67. Melibiose transport in via antiport (periplasm)
   Melibiose [cytosol] + H+ [periplasm] → H+ [cytosol] + Melibiose [periplasm]
   Genes: WP_034857963.1

68. Methanol reversible transport via diffusion (periplasm)
   Methanol [periplasm] ⇌ Methanol [cytosol]
   Genes: none (spontaneous)

69. L-methionine transport via ABC system (periplasm)
   ATP [cytosol] + H2O [cytosol] + L-Methionine [periplasm] → ADP [cytosol] + H+ [cytosol] + L-Methionine [cytosol] + Phosphate [cytosol]
   Genes: WP_034854677.1 and WP_034854678.1 and WP_034854679.1 and WP_034854680.1

70. Methanesulfonate transport via ABC system (periplasm)
   ATP [cytosol] + H2O [cytosol] + Methanesulfonate [periplasm] → ADP [cytosol] + H+ [cytosol] + Methanesulfonate [cytosol] + Phosphate [cytosol]
   Genes: WP_034855240.1 and WP_050980023.1 and WP_083846172.1

71. Nitrate transport via ABC system (periplasm), EC 3.6.3.26
   ATP [cytosol] + H2O [cytosol] + Nitrate [periplasm] → ADP [cytosol] + H+ [cytosol] + Nitrate [cytosol] + Phosphate [cytosol]
   Genes: WP_034854374.1 and WP_085939052.1

72. Nitrate transport in via proton symport (periplasm)
   H+ [periplasm] + Nitrate [periplasm] → H+ [cytosol] + Nitrate [cytosol]
   Genes: WP_034857849.1

73. Oxaloacetate transport via proton symport 2 H  periplasm
   2 H+ [periplasm] + Oxaloacetate [periplasm] → 2 H+ [cytosol] + Oxaloacetate [cytosol]
   Genes: WP_034855982.1 or WP_083846155.1

74. Ornithine transport via ABC system (periplasm), EC 3.6.3.21
   ATP [cytosol] + H2O [cytosol] + Ornithine [periplasm] → ADP [cytosol] + H+ [cytosol] + Ornithine [cytosol] + Phosphate [cytosol]
   Genes: WP_034856964.1 and WP_034858544.1 and WP_034858547.1 and WP_034858549.1

75. Orotate transport via proton symport (2 H) (periplasm)
   2 H+ [periplasm] + Orotate [periplasm] → 2 H+ [cytosol] + Orotate [cytosol]
   Genes: WP_034855982.1

76. Oxalate:Formate antiporter (periplasm)
   Formate [cytosol] + Oxalate [periplasm] ⇌ Oxalate [cytosol] + Formate [periplasm]

77. Phosphatidate transport via ABC system (n-C12:0, periplasm)
   ATP [cytosol] + H2O [cytosol] + 1,2-didodecanoyl-sn-glycerol 3-phosphate [cytosol] → ADP [cytosol] + H+ [cytosol] + Phosphate [cytosol] + 1,2-didodecanoyl-sn-glycerol 3-phosphate [periplasm]
   Genes: WP_034853427.1 or WP_034855058.1

78. Phosphatidate transport via ABC system (n-C14:0, periplasm)
   ATP [cytosol] + H2O [cytosol] + 1,2-ditetradecanoyl-sn-glycerol 3-phosphate [cytosol] → ADP [cytosol] + H+ [cytosol] + Phosphate [cytosol] + 1,2-ditetradecanoyl-sn-glycerol 3-phosphate [periplasm]
   Genes: WP_034853427.1 or WP_034855058.1

79. Phosphatidate transport via ABC system (n-C14:1, periplasm)
   ATP [cytosol] + H2O [cytosol] + 1,2-ditetradec-7-enoyl-sn-glycerol 3-phosphate [cytosol] → ADP [cytosol] + H+ [cytosol] + Phosphate [cytosol] + 1,2-ditetradec-7-enoyl-sn-glycerol 3-phosphate [periplasm]
   Genes: WP_034853427.1 or WP_034855058.1

80. Phosphatidate transport via ABC system (n-C16:0, periplasm)
   ATP [cytosol] + H2O [cytosol] + 1,2-dihexadecanoyl-sn-glycerol 3-phosphate [cytosol] → ADP [cytosol] + H+ [cytosol] + Phosphate [cytosol] + 1,2-dihexadecanoyl-sn-glycerol 3-phosphate [periplasm]
   Genes: WP_034853427.1 or WP_034855058.1

81. Phosphatidate transport via ABC system (n-C16:1, periplasm)
   ATP [cytosol] + H2O [cytosol] + 1,2-dihexadec-9-enoyl-sn-glycerol 3-phosphate [cytosol] → ADP [cytosol] + H+ [cytosol] + Phosphate [cytosol] + 1,2-dihexadec-9-enoyl-sn-glycerol 3-phosphate [periplasm]
   Genes: WP_034853427.1 or WP_034855058.1

82. Phosphatidate transport via ABC system (n-C18:0, periplasm)
   ATP [cytosol] + H2O [cytosol] + 1,2-dioctadecanoyl-sn-glycerol 3-phosphate [cytosol] → ADP [cytosol] + H+ [cytosol] + Phosphate [cytosol] + 1,2-dioctadecanoyl-sn-glycerol 3-phosphate [periplasm]
   Genes: WP_034853427.1 or WP_034855058.1

83. Phosphatidate transport via ABC system (n-C18:1, periplasm)
   ATP [cytosol] + H2O [cytosol] + 1,2-dioctadec-11-enoyl-sn-glycerol 3-phosphate [cytosol] → ADP [cytosol] + H+ [cytosol] + Phosphate [cytosol] + 1,2-dioctadec-11-enoyl-sn-glycerol 3-phosphate [periplasm]
   Genes: WP_034853427.1 or WP_034855058.1

84. Phenylacetic acid transport via sodium symport MSF
   Sodium [periplasm] + Phenylacetic acid [periplasm] ⇌ Sodium [cytosol] + Phenylacetic acid [cytosol]

85. Phosphatidylethanolamine transport via ABC system (n-C12:0, periplasm)
   ATP [cytosol] + H2O [cytosol] + Phosphatidylethanolamine (didodecanoyl, n-C12:0) [cytosol] → ADP [cytosol] + H+ [cytosol] + Phosphate [cytosol] + Phosphatidylethanolamine (didodecanoyl, n-C12:0) [periplasm]
   Genes: WP_034853427.1 or WP_034854262.1 or WP_034855058.1

86. Phosphatidylethanolamine transport via ABC system (n-C14:0, periplasm)
   ATP [cytosol] + H2O [cytosol] + Phosphatidylethanolamine (ditetradecanoyl, n-C14:0) [cytosol] → ADP [cytosol] + H+ [cytosol] + Phosphate [cytosol] + Phosphatidylethanolamine (ditetradecanoyl, n-C14:0) [periplasm]
   Genes: WP_034853427.1 or WP_034855058.1

87. Phosphatidylethanolamine transport via ABC system (n-C14:1, periplasm)
   ATP [cytosol] + H2O [cytosol] + Phosphatidylethanolamine (ditetradec-7-enoyl, n-C14:1) [cytosol] → ADP [cytosol] + H+ [cytosol] + Phosphate [cytosol] + Phosphatidylethanolamine (ditetradec-7-enoyl, n-C14:1) [periplasm]
   Genes: WP_034853427.1 or WP_034855058.1

88. Phosphatidylethanolamine transport via ABC system (n-C16:0, periplasm)
   ATP [cytosol] + H2O [cytosol] + Phosphatidylethanolamine (dihexadecanoyl, n-C16:0) [cytosol] → ADP [cytosol] + H+ [cytosol] + Phosphate [cytosol] + Phosphatidylethanolamine (dihexadecanoyl, n-C16:0) [periplasm]
   Genes: WP_034853427.1 or WP_034854262.1 or WP_034855058.1

89. Phosphatidylethanolamine transport via ABC system (n-C16:1, periplasm)
   ATP [cytosol] + H2O [cytosol] + Phosphatidylethanolamine (dihexadec-9enoyl, n-C16:1) [cytosol] → ADP [cytosol] + H+ [cytosol] + Phosphate [cytosol] + Phosphatidylethanolamine (dihexadec-9enoyl, n-C16:1) [periplasm]
   Genes: WP_034853427.1 or WP_034854262.1 or WP_034855058.1

90. Phosphatidylethanolamine transport via ABC system (n-C18:0, periplasm)
   ATP [cytosol] + H2O [cytosol] + Phosphatidylethanolamine (dioctadecanoyl, n-C18:0) [cytosol] → ADP [cytosol] + H+ [cytosol] + Phosphate [cytosol] + Phosphatidylethanolamine (dioctadecanoyl, n-C18:0) [periplasm]
   Genes: WP_034853427.1 or WP_034854262.1 or WP_034855058.1

91. Phosphatidylethanolamine transport via ABC system (n-C18:1, periplasm)
   ATP [cytosol] + H2O [cytosol] + Phosphatidylethanolamine (dioctadec-11-enoyl, n-C18:1) [cytosol] → ADP [cytosol] + H+ [cytosol] + Phosphate [cytosol] + Phosphatidylethanolamine (dioctadec-11-enoyl, n-C18:1) [periplasm]
   Genes: WP_034853427.1 or WP_034854262.1 or WP_034855058.1

92. Phosphatidylglycerol transport via ABC system (n-C12:0, periplasm)
   ATP [cytosol] + H2O [cytosol] + Phosphatidylglycerol (didodecanoyl, n-C12:0) [cytosol] → ADP [cytosol] + H+ [cytosol] + Phosphate [cytosol] + Phosphatidylglycerol (didodecanoyl, n-C12:0) [periplasm]
   Genes: WP_034853427.1 or WP_034855058.1

93. Phosphatidylglycerol transport via ABC system (n-C14:0, periplasm)
   ATP [cytosol] + H2O [cytosol] + Phosphatidylglycerol (ditetradecanoyl, n-C14:0) [cytosol] → ADP [cytosol] + H+ [cytosol] + Phosphate [cytosol] + Phosphatidylglycerol (ditetradecanoyl, n-C14:0) [periplasm]
   Genes: WP_034853427.1 or WP_034855058.1

94. Phosphatidylglycerol transport via ABC system (n-C14:1, periplasm)
   ATP [cytosol] + H2O [cytosol] + Phosphatidylglycerol (ditetradec-7-enoyl, n-C14:1) [cytosol] → ADP [cytosol] + H+ [cytosol] + Phosphate [cytosol] + Phosphatidylglycerol (ditetradec-7-enoyl, n-C14:1) [periplasm]
   Genes: WP_034853427.1 or WP_034855058.1

95. Phosphatidylglycerol transport via ABC system (n-C16:0, periplasm)
   ATP [cytosol] + H2O [cytosol] + Phosphatidylglycerol (dihexadecanoyl, n-C16:0) [cytosol] → ADP [cytosol] + H+ [cytosol] + Phosphate [cytosol] + Phosphatidylglycerol (dihexadecanoyl, n-C16:0) [periplasm]
   Genes: WP_034853427.1 or WP_034855058.1

96. Phosphatidylglycerol transport via ABC system (n-C16:1, periplasm)
   ATP [cytosol] + H2O [cytosol] + Phosphatidylglycerol (dihexadec-9-enoyl, n-C16:1) [cytosol] → ADP [cytosol] + H+ [cytosol] + Phosphate [cytosol] + Phosphatidylglycerol (dihexadec-9-enoyl, n-C16:1) [periplasm]
   Genes: WP_034853427.1 or WP_034855058.1

97. Phosphatidylglycerol transport via ABC system (n-C18:0, periplasm)
   ATP [cytosol] + H2O [cytosol] + Phosphatidylglycerol (dioctadecanoyl, n-C18:0) [cytosol] → ADP [cytosol] + H+ [cytosol] + Phosphate [cytosol] + Phosphatidylglycerol (dioctadecanoyl, n-C18:0) [periplasm]
   Genes: WP_034853427.1 or WP_034855058.1

98. Phosphatidylglycerol transport via ABC system (n-C18:1, periplasm)
   ATP [cytosol] + H2O [cytosol] + Phosphatidylglycerol (dioctadec-11-enoyl, n-C18:1) [cytosol] → ADP [cytosol] + H+ [cytosol] + Phosphate [cytosol] + Phosphatidylglycerol (dioctadec-11-enoyl, n-C18:1) [periplasm]
   Genes: WP_034853427.1 or WP_034855058.1

99. Phosphatidylglycerophosphate transport via ABC system (n-C12:0, periplasm)
   ATP [cytosol] + H2O [cytosol] + Phosphatidylglycerophosphate (didodecanoyl, n-C12:0) [cytosol] → ADP [cytosol] + H+ [cytosol] + Phosphate [cytosol] + Phosphatidylglycerophosphate (didodecanoyl, n-C12:0) [periplasm]
   Genes: WP_034853427.1 or WP_034854262.1 or WP_034855058.1

100. Phosphatidylglycerophosphate transport via ABC system (n-C14:0, periplasm)
   ATP [cytosol] + H2O [cytosol] + Phosphatidylglycerophosphate (ditetradecanoyl, n-C14:0) [cytosol] → ADP [cytosol] + H+ [cytosol] + Phosphate [cytosol] + Phosphatidylglycerophosphate (ditetradecanoyl, n-C14:0) [periplasm]
   Genes: WP_034853427.1 or WP_034855058.1

101. Phosphatidylglycerophosphate transport via ABC system (n-C14:1, periplasm)
   ATP [cytosol] + H2O [cytosol] + Phosphatidylglycerophosphate (ditetradec-7-enoyl, n-C14:1) [cytosol] → ADP [cytosol] + H+ [cytosol] + Phosphate [cytosol] + Phosphatidylglycerophosphate (ditetradec-7-enoyl, n-C14:1) [periplasm]
   Genes: WP_034853427.1 or WP_034855058.1

102. Phosphatidylglycerophosphate transport via ABC system (n-C16:0, periplasm)
   ATP [cytosol] + H2O [cytosol] + Phosphatidylglycerophosphate (dihexadecanoyl, n-C16:0) [cytosol] → ADP [cytosol] + H+ [cytosol] + Phosphate [cytosol] + Phosphatidylglycerophosphate (dihexadecanoyl, n-C16:0) [periplasm]
   Genes: WP_034853427.1 or WP_034854262.1 or WP_034855058.1

103. Phosphatidylglycerophosphate transport via ABC system (n-C16:1, periplasm)
   ATP [cytosol] + H2O [cytosol] + Phosphatidylglycerophosphate (dihexadec-9-enoyl, n-C16:1) [cytosol] → ADP [cytosol] + H+ [cytosol] + Phosphate [cytosol] + Phosphatidylglycerophosphate (dihexadec-9-enoyl, n-C16:1) [periplasm]
   Genes: WP_034853427.1 or WP_034854262.1 or WP_034855058.1

104. Phosphatidylglycerophosphate transport via ABC system (n-C18:0, periplasm)
   ATP [cytosol] + H2O [cytosol] + Phosphatidylglycerophosphate (dioctadecanoyl, n-C18:0) [cytosol] → ADP [cytosol] + H+ [cytosol] + Phosphate [cytosol] + Phosphatidylglycerophosphate (dioctadecanoyl, n-C18:0) [periplasm]
   Genes: WP_034853427.1 or WP_034854262.1 or WP_034855058.1

105. Phosphatidylglycerophosphate transport via ABC system (n-C18:1, periplasm)
   ATP [cytosol] + H2O [cytosol] + Phosphatidylglycerophosphate (dioctadec-11-enoyl, n-C18:1) [cytosol] → ADP [cytosol] + H+ [cytosol] + Phosphate [cytosol] + Phosphatidylglycerophosphate (dioctadec-11-enoyl, n-C18:1) [periplasm]
   Genes: WP_034853427.1 or WP_034854262.1 or WP_034855058.1

106. Phosphate transport in via three Na+ symporter (periplasm)
   3 Sodium [periplasm] + Phosphate [periplasm] → 3 Sodium [cytosol] + Phosphate [cytosol]
   Genes: WP_034857414.1

107. Inorganic diphosphatase (one proton translocation) (periplasm), EC 3.6.1.1
   H2O [cytosol] + Diphosphate [cytosol] → 2 Phosphate [cytosol] + H+ [periplasm]
   Genes: WP_034854177.1

108. H+/Propionate symporter (periplasm)
   H+ [periplasm] + Propionate (n-C3:0) [periplasm] → H+ [cytosol] + Propionate (n-C3:0) [cytosol]
   Genes: WP_034853296.1

109. Na+/Propionate symporter (periplasm)
   Sodium [periplasm] + Propionate (n-C3:0) [periplasm] → Sodium [cytosol] + Propionate (n-C3:0) [cytosol]
   Genes: WP_034853296.1

110. 3-phenylpropionate transport via proton symport, reversible (periplasm)
   H+ [periplasm] + Phenylpropanoate [periplasm] ⇌ H+ [cytosol] + Phenylpropanoate [cytosol]
   Genes: WP_034857520.1

111. L-proline transport via ABC system (periplasm)
   ATP [cytosol] + H2O [cytosol] + L-Proline [periplasm] → ADP [cytosol] + H+ [cytosol] + Phosphate [cytosol] + L-Proline [cytosol]
   Genes: (WP_034851568.1 and WP_034851569.1 and WP_034851572.1) or (WP_034854677.1 and WP_034854678.1 and WP_034854679.1 and WP_034854680.1)

112. L-Prolinylglycine (Pro-Gly) transport via ABC system (periplasm)
   ATP [cytosol] + H2O [cytosol] + L-Prolinylglycine [periplasm] → ADP [cytosol] + H+ [cytosol] + Phosphate [cytosol] + L-Prolinylglycine [cytosol]
   Genes: WP_034851936.1 and WP_034851937.1 and WP_034851938.1 and WP_034852010.1 and WP_083846067.1

113. Putrescine transport via ABC system (periplasm), EC 3.6.3.31
   ATP [cytosol] + H2O [cytosol] + Putrescine [periplasm] → ADP [cytosol] + H+ [cytosol] + Phosphate [cytosol] + Putrescine [cytosol]
   Genes: WP_034855429.1 or (WP_034851905.1 and WP_034851917.1 and WP_034851919.1 and WP_085938984.1) or (WP_034855425.1 and WP_034855427.1 and WP_034855428.1 and WP_034855429.1)

114. Putrescine transport in via proton symport
   H+ [periplasm] + Putrescine [periplasm] → H+ [cytosol] + Putrescine [cytosol]
   Genes: WP_034857691.1

115. Pyruvate reversible transport via proton symport (periplasm)
   H+ [periplasm] + Pyruvate [periplasm] ⇌ H+ [cytosol] + Pyruvate [cytosol]
   Genes: WP_034853296.1

116. Pyruvate transport via sodium symport
   Sodium [periplasm] + Pyruvate [periplasm] → Sodium [cytosol] + Pyruvate [cytosol]
   Genes: WP_034853296.1

117. D-ribose transport via ABC system (periplasm), EC 3.6.3.17
   ATP [cytosol] + H2O [cytosol] + D-Ribose [periplasm] → ADP [cytosol] + H+ [cytosol] + Phosphate [cytosol] + D-Ribose [cytosol]
   Genes: WP_050980167.1 or (WP_034850667.1 and WP_034858410.1 and WP_034858457.1) or (WP_034857660.1 and WP_034857661.1 and WP_034857663.1) or (WP_034855547.1 and WP_034857660.1 and WP_034857663.1 and WP_034857665.1) or (WP_034857660.1 and WP_034857661.1 and WP_034857663.1 and WP_034857665.1)

118. Salmochelin S4 transport via ABC system periplasm
   ATP [cytosol] + H2O [cytosol] + Salmochelin-S4 [cytosol] → ADP [cytosol] + H+ [cytosol] + Phosphate [cytosol] + Salmochelin-S4 [periplasm]
   Genes: WP_034857084.1

119. Sulfite transport via ABC system (periplasm)
   ATP [cytosol] + H2O [cytosol] + Sulfite [periplasm] → ADP [cytosol] + H+ [cytosol] + Phosphate [cytosol] + Sulfite [cytosol]
   Genes: WP_034851384.1 and WP_034855452.1 and WP_034855454.1 and WP_034855457.1

120. Sucrose transport via PEP:Pyr  (periplasm)
   Phosphoenolpyruvate [cytosol] + Sucrose [periplasm] → Pyruvate [cytosol] + Sucrose 6-phosphate [cytosol]

121. D Tagatose transport via PEPPyr PTS periplasm
   Phosphoenolpyruvate [cytosol] + D-Tagatose [periplasm] → Pyruvate [cytosol] + D-Tagatose-1-phosphate [cytosol]

122. D Tartrate facilitated transport periplasm
   D-tartrate [periplasm] ⇌ D-tartrate [cytosol]

123. Taurine transport via ABC system (periplasm), EC 3.6.3.36
   ATP [cytosol] + H2O [cytosol] + Taurine [periplasm] → ADP [cytosol] + H+ [cytosol] + Phosphate [cytosol] + Taurine [cytosol]
   Genes: WP_034855240.1 and WP_050980023.1 and WP_083846172.1

124. Uridine transport in via proton symport (periplasm)
   H+ [periplasm] + Uridine [periplasm] ⇌ H+ [cytosol] + Uridine [cytosol]

125. L-valine transport via ABC system (periplasm)
   ATP [cytosol] + H2O [cytosol] + L-Valine [periplasm] → ADP [cytosol] + H+ [cytosol] + Phosphate [cytosol] + L-Valine [cytosol]
   Genes: (WP_034854677.1 and WP_034854678.1 and WP_034854679.1 and WP_034854680.1) or (WP_034852262.1 and WP_034856479.1 and WP_034856480.1 and WP_034856481.1 and WP_034856482.1) or (WP_034852262.1 and WP_034856479.1 and WP_034856481.1 and WP_034856482.1 and WP_034859006.1) or (WP_034856342.1 and WP_034856347.1 and WP_034859004.1 and WP_034859006.1 and WP_050980204.1)

126. D-xylose transport via ABC system (periplasm)
   ATP [cytosol] + H2O [cytosol] + D-Xylose [periplasm] → ADP [cytosol] + H+ [cytosol] + Phosphate [cytosol] + D-Xylose [cytosol]
   Genes: WP_034856635.1 and WP_034856657.1 and WP_034856659.1

127. L-arginine transport via ABC system (periplasm), EC 3.6.3.21
   ATP [cytosol] + H2O [cytosol] + L-Arginine [periplasm] → ADP [cytosol] + L-Arginine [cytosol] + H+ [cytosol] + Phosphate [cytosol]
   Genes: (WP_034852780.1 and WP_034857246.1) or (WP_034854677.1 and WP_034854678.1 and WP_034854679.1 and WP_034854680.1) or (WP_034856964.1 and WP_034858544.1 and WP_034858547.1 and WP_034858549.1)

128. L-arginine transport out via proton antiport (cytoplasm to periplasm)
   L-Arginine [cytosol] + H+ [periplasm] → H+ [cytosol] + L-Arginine [periplasm]
   Genes: WP_034855552.1

129. L-cysteine uptake via ABC system (periplasm), EC 3.6.3.21
   ATP [cytosol] + H2O [cytosol] + L-Cysteine [periplasm] → ADP [cytosol] + L-Cysteine [cytosol] + H+ [cytosol] + Phosphate [cytosol]
   Genes: WP_014857732.1 and WP_034852761.1 and WP_034859578.1

130. L-cysteine export via facilitated transport
   L-Cysteine [cytosol] → L-Cysteine [periplasm]
   Genes: WP_034851177.1 or WP_034851251.1 or WP_034851636.1

131. Glutathione export via ABC system (cytoplasm to periplasm)
   ATP [cytosol] + Reduced glutathione [cytosol] + H2O [cytosol] → ADP [cytosol] + H+ [cytosol] + Phosphate [cytosol] + Reduced glutathione [periplasm]

132. Reduced glutathione via ABC system (periplasm)
   ATP [cytosol] + H2O [cytosol] + Reduced glutathione [periplasm] → ADP [cytosol] + Reduced glutathione [cytosol] + H+ [cytosol] + Phosphate [cytosol]
   Genes: (WP_034853471.1 and WP_034856883.1 and WP_083846206.1 and WP_085939137.1) or (WP_034854793.1 and WP_034855436.1 and WP_034856883.1 and WP_034857493.1) or (WP_034854793.1 and WP_034855436.1 and WP_034856883.1 and WP_083846206.1) or (WP_034854793.1 and WP_034856883.1 and WP_083846206.1 and WP_085939137.1)

133. Indole transport via proton symport, irreversible (periplasm)
   H+ [cytosol] + Indole [cytosol] → H+ [periplasm] + Indole [periplasm]
   Genes: WP_034853326.1 or (WP_034853326.1 and WP_034853328.1) or (WP_034853326.1 and WP_034853328.1 and WP_034854646.1)

134. Indole transport via proton symport, reversible (periplasm)
   H+ [periplasm] + Indole [periplasm] ⇌ H+ [cytosol] + Indole [cytosol]

135. L-lysine transport via ABC system (periplasm), EC 3.6.3.21
   ATP [cytosol] + H2O [cytosol] + L-Lysine [periplasm] → ADP [cytosol] + H+ [cytosol] + L-Lysine [cytosol] + Phosphate [cytosol]
   Genes: (WP_034852780.1 and WP_034857246.1) or (WP_034851950.1 and WP_034858321.1 and WP_034858323.1 and WP_085939168.1) or (WP_034856964.1 and WP_034858544.1 and WP_034858547.1 and WP_034858549.1) or (WP_034858321.1 and WP_034858544.1 and WP_034858547.1 and WP_034859361.1)

136. L-lysine transport out via proton antiport (cytoplasm to periplasm)
   L-Lysine [cytosol] + H+ [periplasm] → H+ [cytosol] + L-Lysine [periplasm]
   Genes: WP_034852848.1 or WP_034855552.1

137. Spermidine transport via ABC system (periplasm), EC 3.6.3.31
   ATP [cytosol] + H2O [cytosol] + Spermidine [periplasm] → ADP [cytosol] + H+ [cytosol] + Phosphate [cytosol] + Spermidine [cytosol]
   Genes: WP_034855425.1 and WP_034855427.1 and WP_034855428.1 and WP_034855429.1

138. Spermidine transport out via proton antiport (periplasm)
   Spermidine [cytosol] + H+ [periplasm] → H+ [cytosol] + Spermidine [periplasm]
   Genes: WP_034857373.1 and WP_083846224.1

139. Succinate transport via proton symport (2 H) (periplasm)
   2 H+ [periplasm] + Succinate [periplasm] → 2 H+ [cytosol] + Succinate [cytosol]
   Genes: WP_034855982.1

140. Succinate transport out via proton antiport (periplasm)
   Succinate [cytosol] + H+ [periplasm] → H+ [cytosol] + Succinate [periplasm]

141. L-threonine transport via ABC system (periplasm)
   ATP [cytosol] + H2O [cytosol] + L-Threonine [periplasm] → ADP [cytosol] + H+ [cytosol] + Phosphate [cytosol] + L-Threonine [cytosol]
   Genes: (WP_034852262.1 and WP_034856479.1 and WP_034856480.1 and WP_034856481.1 and WP_034856482.1) or (WP_034852262.1 and WP_034856479.1 and WP_034856481.1 and WP_034856482.1 and WP_034859006.1)

142. L-threonine efflux transport via proton antiport (periplasm)
   L-Threonine [cytosol] + H+ [periplasm] → H+ [cytosol] + L-Threonine [periplasm]
   Genes: WP_034853024.1 or WP_083846155.1

Genes: WP_034853296.1, WP_034853369.1, WP_034855982.1, WP_034855521.1, WP_034851936.1, WP_034851937.1, WP_034851938.1, WP_034852010.1, WP_083846067.1, WP_034857963.1, WP_034852780.1, WP_034857246.1, WP_034854677.1, WP_034854678.1, WP_034854679.1, WP_034854680.1, WP_034856964.1, WP_034858544.1, WP_034858547.1, WP_034858549.1, WP_034855552.1, WP_083846189.1, WP_083846118.1, WP_034855592.1, WP_034855594.1, WP_034855596.1, WP_050980048.1, WP_034854949.1, WP_034851384.1, WP_034855452.1, WP_034855454.1, WP_034855457.1, WP_014857732.1, WP_034852761.1, WP_034859578.1, WP_034851177.1, WP_034851251.1, WP_034851636.1, WP_034854289.1, WP_034854498.1, WP_034851741.1, WP_034854537.1, WP_034854586.1, WP_034855547.1, WP_034857660.1, WP_034857663.1, WP_034857665.1, WP_034857661.1, WP_034852715.1, WP_034852716.1, WP_034852717.1, WP_034852720.1, WP_034852782.1, WP_034855462.1, WP_034851568.1, WP_034851569.1, WP_034851572.1, WP_034853471.1, WP_034856883.1, WP_083846206.1, WP_085939137.1, WP_034854793.1, WP_034855436.1, WP_034857493.1, WP_034856368.1, WP_034852262.1, WP_034856479.1, WP_034856480.1, WP_034856481.1, WP_034856482.1, WP_034859006.1, WP_034856342.1, WP_034856347.1, WP_034859004.1, WP_050980204.1, WP_034853326.1, WP_034853328.1, WP_034854646.1, WP_034853427.1, WP_034855058.1, WP_034851950.1, WP_034858321.1, WP_034858323.1, WP_085939168.1, WP_034859361.1, WP_034852848.1, WP_034855240.1, WP_050980023.1, WP_083846172.1, WP_034854374.1, WP_085939052.1, WP_034857849.1, WP_083846155.1, WP_034854262.1, WP_034857414.1, WP_034854177.1, WP_034857520.1, WP_034855429.1, WP_034851905.1, WP_034851917.1, WP_034851919.1, WP_085938984.1, WP_034855425.1, WP_034855427.1, WP_034855428.1, WP_034857691.1, WP_050980167.1, WP_034850667.1, WP_034858410.1, WP_034858457.1, WP_034857084.1, WP_034857373.1, WP_083846224.1, WP_034853024.1, WP_034856635.1, WP_034856657.1, WP_034856659.1